A KEGG organism pathway
Organism: Chitinimonas koreensis (Prokaryotes > Bacteria > Betaproteobacteria > Chitinimonas)
Projected from a reference pathway through KEGG orthologs, so not all of it need apply to this organism.

## Reaction sequence 1
1. L-Arginine => N2-Succinyl-L-arginine. Succinyl-CoA + L-Arginine <=> CoA + N2-Succinyl-L-arginine (R00832, EC 2.3.1.109). Catalysed by arginine N-succinyltransferase: H9L41_10530, astA (H9L41_10535).
2. N2-Succinyl-L-arginine => N2-Succinyl-L-ornithine. N2-Succinyl-L-arginine + 2 H2O <=> N2-Succinyl-L-ornithine + CO2 + 2 Ammonia (R04189, EC 3.5.3.23). Catalysed by succinylarginine dihydrolase: astB (H9L41_10545).
3. N2-Succinyl-L-ornithine => N-Succinyl-L-glutamate 5-semialdehyde. N2-Succinyl-L-ornithine + 2-Oxoglutarate <=> N-Succinyl-L-glutamate 5-semialdehyde + L-Glutamate (R04217, EC 2.6.1.81). Catalysed by succinylornithine aminotransferase: H9L41_10525.
4. N-Succinyl-L-glutamate 5-semialdehyde => N-Succinyl-L-glutamate. N-Succinyl-L-glutamate 5-semialdehyde + NAD+ + H2O <=> N-Succinyl-L-glutamate + NADH + H+ (R05049, EC 1.2.1.71). Catalysed by succinylglutamic semialdehyde dehydrogenase: astD (H9L41_10540).
5. N-Succinyl-L-glutamate => L-Glutamate. N-Succinyl-L-glutamate + H2O <=> L-Glutamate + Succinate (R00411, EC 3.5.1.96). Catalysed by succinylglutamate desuccinylase: astE (H9L41_10555).

## Reaction sequence 2
1. L-Glutamate => L-Glutamyl 5-phosphate. ATP + L-Glutamate <=> ADP + L-Glutamyl 5-phosphate (R00239, EC 2.7.2.11). Catalysed by glutamate 5-kinase: H9L41_23445.
2. L-Glutamyl 5-phosphate => L-Glutamate 5-semialdehyde. L-Glutamate 5-semialdehyde + Orthophosphate + NADP+ <=> L-Glutamyl 5-phosphate + NADPH + H+ (R03313, EC 1.2.1.41). Catalysed by glutamate-5-semialdehyde dehydrogenase: H9L41_00965.
3. L-Glutamate 5-semialdehyde <=> (S)-1-Pyrroline-5-carboxylate. L-Glutamate 5-semialdehyde <=> (S)-1-Pyrroline-5-carboxylate + H2O (R03314). Non-enzymatic.
4. (S)-1-Pyrroline-5-carboxylate <=> L-Proline. L-Proline + NADP+ <=> (S)-1-Pyrroline-5-carboxylate + NADPH + H+ (R01251, EC 1.5.1.2). Catalysed by pyrroline-5-carboxylate reductase: H9L41_19395.

## Reaction sequence 3
1. L-Proline => (S)-1-Pyrroline-5-carboxylate. L-Proline + Quinone <=> (S)-1-Pyrroline-5-carboxylate + Hydroquinone (R01253, EC 1.5.5.2). Catalysed by RHH-type transcriptional regulator, proline utilization regulon repressor / proline dehydrogenase / delta 1-pyrroline-5-carboxylate dehydrogenase: putA (H9L41_17835).
2. (S)-1-Pyrroline-5-carboxylate <=> L-Glutamate 5-semialdehyde. L-Glutamate 5-semialdehyde <=> (S)-1-Pyrroline-5-carboxylate + H2O (R03314). Non-enzymatic.
3. L-Glutamate 5-semialdehyde => L-Glutamate. L-Glutamate 5-semialdehyde + NADP+ + H2O <=> L-Glutamate + NADPH + H+ (R13148, EC 1.2.1.88). Catalysed by RHH-type transcriptional regulator, proline utilization regulon repressor / proline dehydrogenase / delta 1-pyrroline-5-carboxylate dehydrogenase: putA.

## Reaction sequence 4 (genes listed for only part of it)
1. L-Arginine => Agmatine. L-Arginine <=> Agmatine + CO2 (R00566, EC 4.1.1.19). Catalysed by arginine decarboxylase: H9L41_18770; arginine decarboxylase: speA (H9L41_02960).
2. Agmatine => Putrescine. Agmatine + H2O <=> Putrescine + Urea (R01157, EC 3.5.3.11). Catalysed by agmatinase: speB (H9L41_06600).
3. New starting compound: S-Adenosyl-L-methionine => S-Adenosylmethioninamine. Reaction R00178. No gene is listed for this step.
4. S-Adenosylmethioninamine + Putrescine => Spermidine. S-Adenosylmethioninamine + Putrescine <=> 5'-Methylthioadenosine + Spermidine (R01920, EC 2.5.1.16). Catalysed by spermidine synthase: H9L41_09410, H9L41_19245, H9L41_19540.

## Reaction sequence 5 (genes listed for only part of it)
1. Putrescine => gamma-L-Glutamylputrescine. Reaction R07414. No gene is listed for this step.
2. gamma-L-Glutamylputrescine => gamma-Glutamyl-gamma-aminobutyraldehyde. gamma-L-Glutamylputrescine + H2O + Oxygen <=> gamma-Glutamyl-gamma-aminobutyraldehyde + Ammonia + Hydrogen peroxide (R07415, EC 1.4.3.-). Catalysed by gamma-glutamylputrescine oxidase: H9L41_08315.
3. gamma-Glutamyl-gamma-aminobutyraldehyde => 4-(L-gamma-Glutamylamino)butanoate. gamma-Glutamyl-gamma-aminobutyraldehyde + NAD+ + H2O <=> 4-(L-gamma-Glutamylamino)butanoate + NADH + H+ (R07417, EC 1.2.1.99). Catalysed by 4-(gamma-glutamylamino)butanal dehydrogenase: H9L41_18130. Alternatively: gamma-Glutamyl-gamma-aminobutyraldehyde + NADP+ + H2O <=> 4-(L-gamma-Glutamylamino)butanoate + NADPH + H+ (R07418, EC 1.2.1.99). Catalysed by 4-(gamma-glutamylamino)butanal dehydrogenase: H9L41_18130.
4. 4-(L-gamma-Glutamylamino)butanoate => 4-Aminobutanoate. Reaction R07419. No gene is listed for this step.

## Further reactions
- (S)-1-Pyrroline-5-carboxylate <=> L-Proline. L-Proline + NAD+ <=> (S)-1-Pyrroline-5-carboxylate + NADH + H+ (R01248, EC 1.5.1.2). Catalysed by pyrroline-5-carboxylate reductase: H9L41_19395.
- 4-Aminobutyraldehyde => 4-Aminobutanoate. 4-Aminobutyraldehyde + NAD+ + H2O <=> 4-Aminobutanoate + NADH + H+ (R02549, EC 1.2.1.19). Catalysed by aminobutyraldehyde dehydrogenase: H9L41_22340.
- Putrescine => N-Acetylputrescine. Acetyl-CoA + Putrescine <=> CoA + N-Acetylputrescine (R01154, EC 2.3.1.57). Catalysed by diamine N-acetyltransferase: H9L41_14995.
- Putrescine => 4-Aminobutyraldehyde. Putrescine + Pyruvate <=> 4-Aminobutyraldehyde + L-Alanine (R08714, EC 2.6.1.113). Catalysed by putrescine---pyruvate transaminase: H9L41_18105.
- L-Glutamate 5-semialdehyde => L-Glutamate. L-Glutamate 5-semialdehyde + NAD+ + H2O <=> L-Glutamate + NADH + H+ (R00245, EC 1.2.1.88). Catalysed by RHH-type transcriptional regulator, proline utilization regulon repressor / proline dehydrogenase / delta 1-pyrroline-5-carboxylate dehydrogenase: putA.
- (S)-1-Pyrroline-5-carboxylate => L-Glutamate. (S)-1-Pyrroline-5-carboxylate + NAD+ + 2 H2O <=> L-Glutamate + NADH + H+ (R00707, EC 1.2.1.88). Catalysed by RHH-type transcriptional regulator, proline utilization regulon repressor / proline dehydrogenase / delta 1-pyrroline-5-carboxylate dehydrogenase: putA.
- L-Proline => Hydroxyproline. L-Proline + 2-Oxoglutarate + Oxygen <=> Hydroxyproline + Succinate + CO2 (R01252, EC 1.14.11.2). Catalysed by prolyl 4-hydroxylase: H9L41_13915.
- L-1-Pyrroline-3-hydroxy-5-carboxylate => Hydroxyproline. Hydroxyproline + NAD+ <=> L-1-Pyrroline-3-hydroxy-5-carboxylate + NADH + H+ (R03291, EC 1.5.1.2). Catalysed by pyrroline-5-carboxylate reductase: H9L41_19395.
- L-1-Pyrroline-3-hydroxy-5-carboxylate => Hydroxyproline. Hydroxyproline + NADP+ <=> L-1-Pyrroline-3-hydroxy-5-carboxylate + NADPH + H+ (R03293, EC 1.5.1.2). Catalysed by pyrroline-5-carboxylate reductase: H9L41_19395.
- L-4-Hydroxyglutamate semialdehyde => L-erythro-4-Hydroxyglutamate. L-erythro-4-Hydroxyglutamate + NADH + H+ <=> L-4-Hydroxyglutamate semialdehyde + NAD+ + H2O (R05051, EC 1.2.1.88). Catalysed by RHH-type transcriptional regulator, proline utilization regulon repressor / proline dehydrogenase / delta 1-pyrroline-5-carboxylate dehydrogenase: putA.
- L-erythro-4-Hydroxyglutamate => (4R)-4-Hydroxy-2-oxoglutarate. L-erythro-4-Hydroxyglutamate + 2-Oxoglutarate <=> (4R)-4-Hydroxy-2-oxoglutarate + L-Glutamate (R05052, EC 2.6.1.1). Catalysed by aspartate aminotransferase: H9L41_04015; aspartate aminotransferase: H9L41_07425.
- L-erythro-4-Hydroxyglutamate => (4R)-4-Hydroxy-2-oxoglutarate. D-Aspartate + (4R)-4-Hydroxy-2-oxoglutarate <=> Oxaloacetate + L-erythro-4-Hydroxyglutamate (R05053, EC 2.6.1.21). Catalysed by D-alanine transaminase: H9L41_04485.
- L-1-Pyrroline-3-hydroxy-5-carboxylate => L-erythro-4-Hydroxyglutamate. L-1-Pyrroline-3-hydroxy-5-carboxylate + NAD+ + 2 H2O <=> L-erythro-4-Hydroxyglutamate + NADH + H+ (R04444, EC 1.2.1.88). Catalysed by RHH-type transcriptional regulator, proline utilization regulon repressor / proline dehydrogenase / delta 1-pyrroline-5-carboxylate dehydrogenase: putA.
- L-1-Pyrroline-3-hydroxy-5-carboxylate => L-erythro-4-Hydroxyglutamate. L-1-Pyrroline-3-hydroxy-5-carboxylate + NADP+ + 2 H2O <=> L-erythro-4-Hydroxyglutamate + NADPH + H+ (R04445, EC 1.2.1.88). Catalysed by RHH-type transcriptional regulator, proline utilization regulon repressor / proline dehydrogenase / delta 1-pyrroline-5-carboxylate dehydrogenase: putA.
- Peptide => L-Proline. Peptide + H2O <=> L-Proline + Peptide (R00135, EC 3.4.11.5). Catalysed by proline iminopeptidase: pip (H9L41_22720).

The pathway described above: Arginine and proline metabolism - Chitinimonas koreensis
KEGG pathway cks00330
Class: Metabolism > Amino acid metabolism

## Modules complete in this genome
- Proline biosynthesis, glutamate => proline (M00015)
- Arginine succinyltransferase pathway, arginine => glutamate (M00879)
- Proline degradation, proline => glutamate (M00970)
